Pyridoxine 5'-phosphate biosynthesis in Reichenbachiella faecimaris

Class: Cofactor biosynthesis. Proteins placed by automatic annotation (unreviewed entries).

Sub-pathway: pyridoxine 5'-phosphate from D-erythrose 4-phosphate
Step 5 of 5: pyridoxine 5'-phosphate synthase (EC 2.6.99.2). Genes: pdxJ (SAMN04488029_2466, A0A1W2GFB9)
  3-amino-2-oxopropyl phosphate + 1-deoxy-D-xylulose 5-phosphate = pyridoxine 5'-phosphate + phosphate + 2 H2O + H(+) [RHEA:15265]
